Peptidoglycan biosynthesis in Victivallis vadensis

Class: Cell wall biogenesis. Proteins placed by automatic annotation (unreviewed entries).

Member: D-alanine--D-alanine ligase (EC 6.3.2.4); UDP-N-acetylmuramate dehydrogenase (EC 1.3.1.98). Genes: ddl (C8D82_102142, A0A2U1BAB5)
  2 D-alanine + ATP = D-alanyl-D-alanine + ADP + phosphate + H(+) [RHEA:11224]
  UDP-N-acetyl-alpha-D-muramate + NADP(+) = UDP-N-acetyl-3-O-(1-carboxyvinyl)-alpha-D-glucosamine + NADPH + H(+) [RHEA:12248]
Member: UDP-N-acetylmuramoyl-L-alanine--D-glutamate ligase (EC 6.3.2.9). Genes: murD (C8D82_14918, A0A2U1ADK4)
  UDP-N-acetyl-alpha-D-muramoyl-L-alanine + D-glutamate + ATP = UDP-N-acetyl-alpha-D-muramoyl-L-alanyl-D-glutamate + ADP + phosphate + H(+) [RHEA:16429]
Member: UDP-N-acetylglucosamine 1-carboxyvinyltransferase (EC 2.5.1.7). Genes: murA (C8D82_13429, A0A2U1AJN5)
  phosphoenolpyruvate + UDP-N-acetyl-alpha-D-glucosamine = UDP-N-acetyl-3-O-(1-carboxyvinyl)-alpha-D-glucosamine + phosphate [RHEA:18681]
Member: UDP-N-acetylmuramoyl-L-alanyl-D-glutamate--2,6-diaminopimelate ligase (EC 6.3.2.13). Genes: murE (C8D82_10256, A0A2U1BA06)
  UDP-N-acetyl-alpha-D-muramoyl-L-alanyl-D-glutamate + meso-2,6-diaminopimelate + ATP = UDP-N-acetyl-alpha-D-muramoyl-L-alanyl-gamma-D-glutamyl-meso-2,6-diaminopimelate + ADP + phosphate + H(+) [RHEA:23676]
Member: UDP-N-acetylmuramoyl-tripeptide--D-alanyl-D-alanine ligase (EC 6.3.2.10). Genes: murF (C8D82_10257, A0A2U1B9Z8)
  D-alanyl-D-alanine + UDP-N-acetyl-alpha-D-muramoyl-L-alanyl-gamma-D-glutamyl-meso-2,6-diaminopimelate + ATP = UDP-N-acetyl-alpha-D-muramoyl-L-alanyl-gamma-D-glutamyl-meso-2,6-diaminopimeloyl-D-alanyl-D-alanine + ADP + phosphate + H(+) [RHEA:28374]
Member: phospho-N-acetylmuramoyl-pentapeptide-transferase (EC 2.7.8.13). Genes: mraY (C8D82_1284, A0A2U1ANW5)
  UDP-N-acetyl-alpha-D-muramoyl-L-alanyl-gamma-D-glutamyl-meso-2,6-diaminopimeloyl-D-alanyl-D-alanine + di-trans,octa-cis-undecaprenyl phosphate = di-trans,octa-cis-undecaprenyl diphospho-N-acetyl-alpha-D-muramoyl-L-alanyl-D-glutamyl-meso-2,6-diaminopimeloyl-D-alanyl-D-alanine + UMP [RHEA:28386]
Member: undecaprenyldiphospho-muramoylpentapeptide beta-N-acetylglucosaminyltransferase (EC 2.4.1.227). Genes: murG (C8D82_12747, A0A2U1APG8)
  di-trans,octa-cis-undecaprenyl diphospho-N-acetyl-alpha-D-muramoyl-L-alanyl-D-glutamyl-meso-2,6-diaminopimeloyl-D-alanyl-D-alanine + UDP-N-acetyl-alpha-D-glucosamine = di-trans,octa-cis-undecaprenyl diphospho-[N-acetyl-alpha-D-glucosaminyl-(1->4)]-N-acetyl-alpha-D-muramoyl-L-alanyl-D-glutamyl-meso-2,6-diaminopimeloyl-D-alanyl-D-alanine + UDP + H(+) [RHEA:31227]
Other members. Genes: murJ (C8D82_11384, A0A2U1AZ47), C8D82_10642 (A0A2U1B765)
